A KEGG organism pathway
Organism: Epargyreus clarus (Eukaryotes > Animals > Insects > Lepidoptera)
Genes are placed on KEGG's reference pathway by orthology. The organism may not use every step.
Only part of this genome's gene assignments is listed here.

[Interactions and regulation (reference wiring, genes placed by orthology)]
* Plc21C/norpA is linked to Pkc53E via Diacylglycerol.
* L-Glutamate is linked to Nmdar1, 140743349 [GRIA3] and Eaat2 (relation type not given).
* Calcium cation/Sodium cation is linked to Nmdar1 (relation type not given).
* Sodium cation is linked to 140743349 [GRIA3] (relation type not given).
* Galphas activates rut group (rut, Ac76E, Ac3, Ac78C, Ac13E, 140743786 [ADCY5]).
* rut group is linked to Pka-C1/140748122 [PKA] via 3',5'-Cyclic AMP.
* Gbeta5/Gbeta13F/Ggamma1 inhibits rut group.
* L-Adrenaline/L-Noradrenaline is linked to 140746126 [ADRA1B] (relation type not given).
* L-Adrenaline/L-Noradrenaline is linked to Vmat/140754987 [SLC18A1_2] (relation type not given).
* L-Glutamate is linked to VGlut (relation type not given).
* Histamine is linked to Vmat/140754987 [SLC18A1_2] (relation type not given).
* 4-Aminobutanoate is linked to GABA-B-R1/GABA-B-R3/GABA-B-R2 (relation type not given).
* GABA-B-R1/GABA-B-R3/GABA-B-R2 activates Gbeta5/Gbeta13F/Ggamma1.
* Glycine is linked to pHCl-1 (relation type not given).
* Cl- is linked to pHCl-1 (relation type not given).
* Acetylcholine is linked to mAChR-A/mAChR-B (relation type not given).
* Adenosine is linked to AdoR (relation type not given).
* AdoR activates Gbeta5/Gbeta13F/Ggamma1.
* ChAT is linked to VAChT via Acetylcholine.
* Dopamine is linked to Dopr1 and DAT (relation type not given).
* Galphas activates 140743786 [ADCY5].
* 140743786 [ADCY5] is linked to Pka-C1/140748122 [PKA] via 3',5'-Cyclic AMP.
* Gbeta5/Gbeta13F/Ggamma1 inhibits 140743786 [ADCY5].
* Dopamine is linked to Vmat/140754987 [SLC18A1_2] (relation type not given).
* Serotonin is linked to 5-HT2A/5-HT2B, 140746631 [HTR7], Ser-4 and Sert (relation type not given).
* Ser-4 activates Gbeta5/Gbeta13F/Ggamma1.
* 140746631 [HTR7] activates Galphas.
* Serotonin is linked to Vmat/140754987 [SLC18A1_2] (relation type not given).

[Genes]
* ChAT (140757869): choline O-acetyltransferase [K00623; EC 2.3.1.6]
* Pkc53E (140757271): classical protein kinase C alpha type [K02677; EC 2.7.11.13]
* mAChR-A (140745120): muscarinic acetylcholine receptor M3 [K04131]
* mAChR-B (140750453): muscarinic acetylcholine receptor M3 [K04131]
* 140746126: adrenergic receptor alpha-1B [K04136]
* Dopr1 (140745014): dopamine receptor D1 [K04144]
* Ser-4 (140753511): 5-hydroxytryptamine receptor [K04153]
* 5-HT2A (140747216): 5-hydroxytryptamine receptor 2 [K04157]
* 5-HT2B (140747222): 5-hydroxytryptamine receptor 2 [K04157]
* 140746631: 5-hydroxytryptamine receptor 7 [K04163]
* AdoR (140753372): adenosine receptor A2a [K04266]
* Pka-C1 (140744781): protein kinase A [K04345; EC 2.7.11.11]
* 140748122: protein kinase A [K04345; EC 2.7.11.11]
* Gbeta13F (140754795): guanine nucleotide-binding protein G(I)/G(S)/G(T) subunit beta-1 [K04536]
* Gbeta5 (140752135): guanine nucleotide-binding protein subunit beta-5 [K04539]
* Ggamma1 (140744937): guanine nucleotide-binding protein G(I)/G(S)/G(O) subunit gamma-7 [K04543]
* GABA-B-R1 (140747602): gamma-aminobutyric acid type B receptor [K04615]
* GABA-B-R3 (140749485): gamma-aminobutyric acid type B receptor [K04615]
* GABA-B-R2 (140754799): gamma-aminobutyric acid type B receptor [K04615]
* Galphas (140756445): guanine nucleotide-binding protein G(s) subunit alpha [K04632]
* DAT (140753280): solute carrier family 6 (neurotransmitter transporter, dopamine) member 3 [K05036]
* Sert (140757247): solute carrier family 6 (neurotransmitter transporter, serotonin) member 4 [K05037]
* pHCl-1 (140750074): glycine receptor alpha-3 [K05195]
* 140743349: glutamate receptor 3 [K05199]
* Nmdar1 (140745414): glutamate receptor ionotropic, NMDA 1 [K05208]
* 140754473: agouti related protein [K05231]
* Eaat2 (140749696): solute carrier family 1 (glial high affinity glutamate transporter), member 2 [K05613]
* Plc21C (140749771): phosphatidylinositol phospholipase C, beta [K05858; EC 3.1.4.11]
* norpA (140757118): phosphatidylinositol phospholipase C, beta [K05858; EC 3.1.4.11]
* rut (140753186): adenylate cyclase 1 [K08041; EC 4.6.1.1]
* Ac76E (140756121): adenylate cyclase 2 [K08042; EC 4.6.1.1]
* Ac3 (140748154): adenylate cyclase 3 [K08043; EC 4.6.1.1]
* 140743786: adenylate cyclase 5 [K08045; EC 4.6.1.1]
* Ac78C (140747205): adenylate cyclase 8 [K08048; EC 4.6.1.1]
* Ac13E (140751462): adenylate cyclase 9 [K08049; EC 4.6.1.1]
* Vmat (140751343): MFS transporter, DHA1 family, solute carrier family 18 (vesicular amine transporter), member A1/2 [K08155]
* 140754987: MFS transporter, DHA1 family, solute carrier family 18 (vesicular amine transporter), member A1/2 [K08155]
* VGlut (140749766): MFS transporter, ACS family, solute carrier family 17 (sodium-dependent inorganic phosphate cotransporter), member 6/7/8 [K12302]
* VAChT (140742418): MFS transporter, DHA1 family, solute carrier family 18 (vesicular acetylcholine transporter), member A3 [K14636]

This pathway is Neuroactive ligand signaling - Epargyreus clarus.
KEGG pathway eclr04082
Class: Environmental Information Processing > Signaling molecules and interaction
